# Degradation of flavonoids - Pseudoxanthomonas japonensis
KEGG pathway pjp00946
Organism: Pseudoxanthomonas japonensis (Prokaryotes > Bacteria > other Gammaproteobacteria > Pseudoxanthomonas)
Derived from the reference map by orthology, which does not show that the pathway is active here.
Only part of this genome's gene assignments is listed here.
Class: Metabolism > Biosynthesis of other secondary metabolites

Reactions
Daidzin => Daidzein. Daidzin + H2O <=> Daidzein + beta-D-Glucose (R13051, EC 3.2.1.21). Catalysed by beta-glucosidase: LAG73_00485, LAG73_06020, LAG73_07270, LAG73_15815, LAG73_18215; beta-glucosidase: LAG73_06085.
Genistin => Genistein. Genistin + H2O <=> Genistein + beta-D-Glucose (R13052, EC 3.2.1.21). Catalysed by beta-glucosidase: LAG73_00485, LAG73_06020, LAG73_07270, LAG73_15815, LAG73_18215; beta-glucosidase: LAG73_06085.
Isoquercitrin => Quercetin. Isoquercitrin + H2O <=> Quercetin + beta-D-Glucose (R13065, EC 3.2.1.21). Catalysed by beta-glucosidase: LAG73_00485, LAG73_06020, LAG73_07270, LAG73_15815, LAG73_18215; beta-glucosidase: LAG73_06085.
Naringenin 7-O-beta-D-glucoside => Naringenin. Naringenin 7-O-beta-D-glucoside + H2O <=> Naringenin + beta-D-Glucose (R13081, EC 3.2.1.21). Catalysed by beta-glucosidase: LAG73_00485, LAG73_06020, LAG73_07270, LAG73_15815, LAG73_18215; beta-glucosidase: LAG73_06085.
